Organism: Actinoplanes teichomyceticus. Proteins placed by automatic annotation (unreviewed entries).

Sub-pathway: GMP from XMP (L-Gln route)
Step 1 of 1: GMP synthase (glutamine-hydrolyzing) (EC 6.3.5.2). Genes: guaA (FHX34_104106, A0A561VQC9)
  XMP + L-glutamine + ATP + H2O = GMP + L-glutamate + AMP + diphosphate + 2 H(+) [RHEA:11680]

Pathway: GMP biosynthesis (purine metabolism) in Actinoplanes teichomyceticus.
